# Protein homeostasis > ubiquitin-proteasome system > membrane-associated protein degradation

Organism: Aquilegia oxysepala
Source: MapMan bin assignment (PLAZA 5.0)

Protein homeostasis > ubiquitin-proteasome system > membrane-associated protein degradation > CDC48-NPL4-UFD1 chaperone complex (10):
Aqoxy1G00913, Aqoxy2G01115, Aqoxy1G01986, Aqoxy1G02217, Aqoxy1G00608, Aqoxy2G01785, Aqoxy2G00454, Aqoxy1G00118, Aqoxy5G01476, Aqoxy5G00601

Protein homeostasis > ubiquitin-proteasome system > membrane-associated protein degradation > ER-associated protein degradation (ERAD) (24):
Aqoxy1G01374, Aqoxy1G03597, Aqoxy2G01540, Aqoxy2G02061, Aqoxy3G00039, Aqoxy3G00054, Aqoxy3G00319, Aqoxy3G00661, Aqoxy3G01362, Aqoxy3G02431, Aqoxy3G03559, Aqoxy4G02317, Aqoxy4G02963, Aqoxy5G00370, Aqoxy5G00459, Aqoxy5G01032, Aqoxy5G01708, Aqoxy5G03136, Aqoxy5G03556, Aqoxy6G01689, Aqoxy7G02787, Aqoxy7G03274, Aqoxy7G03592, Aqoxy7G03965

Protein homeostasis > ubiquitin-proteasome system > membrane-associated protein degradation > chloroplast-associated protein degradation (CHLORAD) (2):
Aqoxy1G00635, Aqoxy2G03211

Protein homeostasis > ubiquitin-proteasome system > membrane-associated protein degradation > lipid droplet-associated protein degradation (LDAD) (1):
Aqoxy7G00039

Protein homeostasis > ubiquitin-proteasome system > membrane-associated protein degradation > inner nuclear membrane-associated protein degradation (INMAD) (1):
Aqoxy1G03510

Identifier: 19.2.4
Parent bin: Protein homeostasis > ubiquitin-proteasome system
Child terms with annotated genes: Protein homeostasis > ubiquitin-proteasome system > membrane-associated protein degradation > CDC48-NPL4-UFD1 chaperone complex (10); Protein homeostasis > ubiquitin-proteasome system > membrane-associated protein degradation > ER-associated protein degradation (ERAD) (24); Protein homeostasis > ubiquitin-proteasome system > membrane-associated protein degradation > chloroplast-associated protein degradation (CHLORAD) (2); Protein homeostasis > ubiquitin-proteasome system > membrane-associated protein degradation > lipid droplet-associated protein degradation (LDAD) (1); Protein homeostasis > ubiquitin-proteasome system > membrane-associated protein degradation > inner nuclear membrane-associated protein degradation (INMAD) (1)
